L-cysteine biosynthesis in Litoreibacter ascidiaceicola

Class: Amino-acid biosynthesis. Proteins placed by automatic annotation (unreviewed entries).

Sub-pathway: L-cysteine from L-serine
Step 1 of 2: serine O-acetyltransferase (EC 2.3.1.30). Genes: SAMN05444273_101169 (A0A1M4SRZ3)
  L-serine + acetyl-CoA = O-acetyl-L-serine + CoA [RHEA:24560]
